Protein homeostasis > ubiquitin-proteasome system > 26S proteasome > 19S regulatory particle > non-ATPase components > regulatory component RPN8
Saccharum spontaneum, MapMan bin assignment (PLAZA 5.0)

Identifier: 19.2.5.2.2.7
Parent bin: Protein homeostasis > ubiquitin-proteasome system > 26S proteasome > 19S regulatory particle > non-ATPase components

Genes assigned to this bin (4):
- Sspon.05G0001800-1A
- Sspon.05G0001800-1P
- Sspon.05G0001800-2B
- Sspon.05G0001800-3D
